Organism: Methylophaga lonarensis MPL. Proteins placed by automatic annotation (unreviewed entries).

Member: aconitate hydratase (EC 4.2.1.3); 2-methylisocitrate dehydratase (EC 4.2.1.99). Genes: MPL1_08077 (M7PG20)
  citrate = D-threo-isocitrate [RHEA:10336]
  (2S,3R)-3-hydroxybutane-1,2,3-tricarboxylate = 2-methyl-cis-aconitate + H2O [RHEA:17941]

Pathway: propanoate degradation (organic acid metabolism) in Methylophaga lonarensis MPL.
